FAD biosynthesis in Duganella phyllosphaerae

Class: Cofactor biosynthesis. Proteins placed by automatic annotation (unreviewed entries).

Sub-pathway: FAD from FMN
Step 1 of 1: FAD synthase (EC 2.7.7.2); riboflavin kinase (EC 2.7.1.26). Genes: ribF (DUPY_10200, A0A1E7X560)
  FMN + ATP + H(+) = FAD + diphosphate [RHEA:17237]
  riboflavin + ATP = FMN + ADP + H(+) [RHEA:14357]
